Organism: Shinella HZN7, genome GCF_001652565.1 (Alphaproteobacteria); 1 of 6 orthologous groups of one pathway present.

- ChiX, Type X secretion system peptidoglycan hydrolase component ChiX (COG6078): shn_RS10015 (WP_245337381.1, 253 aa)
Not found in this genome: ChiW (COG6077), ChiY (COG6079), ChiZ (COG6080), LydA (COG6081), ZliS (COG3926)

Pathway or system: Type X secretion system.
